PpGpp biosynthesis in Macrococcoides goetzii

Class: Purine metabolism. Proteins placed by automatic annotation (unreviewed entries).

Sub-pathway: ppGpp from GTP
Step 1 of 2: GTP diphosphokinase (EC 2.7.6.5). Genes: BFS35_001255 (A0A2G5NPB8)
  GTP + ATP = guanosine 3'-diphosphate 5'-triphosphate + AMP [RHEA:22088]

Not placed at a step:
Other members. Genes: BFS35_005315 (A0A2G5NME1), BFS35_008900 (A0A395G9Y8)
